Sulfur metabolism in Labrenzia alexandrii DFL 11
Subsystem of EMBL GEMs Labrenzia alexandrii DFL 11, a genome-scale metabolic model of Labrenzia alexandrii DFL 11. It holds 4 reactions and 2 genes.
The model file names no subsystems; reactions are grouped by the subsystem or pathway that their identifiers have in BiGG, VMH, KEGG or MetaCyc, so a group may be only a fragment of its pathway.

reaction | equation | compartment | EC | gene rule | PMID
Adenosine 5'-phosphosulfate reductase; | Adenosine 5'-phosphosulfate + Reduced thioredoxin → AMP + 2 H+ + Sulfite + Oxidized thioredoxin | cytosol | 1.8.4.10 | WP_008194125.1 | -
Sulfite reductase (NADPH2) | 5 H+ + 3 NADPH + Sulfite → 3 H2O + Hydrogen sulfide + 3 NADP+ | cytosol | 1.8.1.2 | - | -
FMNH2 dependent monooxygenase | Reduced FMN + O2 + Taurine → Aminoacetaldehyde + FMN + H+ + H2O + Sulfite | cytosol | - | WP_008194466.1 | -
Metanesulfonate reductase  NADPH2 | 3 H2O + 3 NADP+ + Methanethiol ⇌ 4 H+ + Methanesulfonate + 3 NADPH | cytosol | 1.8.2.2 | - | -